One subsystem of EMBL GEMs Rhodothermus profundi DSM 22212, a genome-scale metabolic model of Rhodothermus profundi DSM 22212: 6 reactions and 4 genes.
The model file names no subsystems; reactions are grouped by the subsystem or pathway that their identifiers have in BiGG, VMH, KEGG or MetaCyc, so a group may be only a fragment of its pathway.

1. Nicotinate-mononucleotide adenylyltransferase, EC 6.3.5.1
   ATP + Deamino-NAD+ + L-Glutamine + H2O => AMP + L-Glutamate + H+ + NAD+ + Diphosphate  (cytosol)
   Genes: WP_072715281.1

2. Nicotinamide ribonucleotide phosphohydrolase, EC 3.1.3.5
   H2O + NMN => Phosphate + N Ribosylnicotinamide C11H15N2O5  (cytosol)
   Genes: WP_072714007.1 or WP_072715796.1

3. Purine nucleoside phosphorylase, EC 2.4.2.1
   Phosphate + N Ribosylnicotinamide C11H15N2O5 <=> H+ + Nicotinamide + Alpha-D-Ribose 1-phosphate  (cytosol)
   Genes: WP_072714189.1

4. Nucleotide phosphatase, EC 2.4.2.1
   H+ + Nicotinate + Alpha-D-Ribose 1-phosphate => Phosphate + Nicotinate D-ribonucleoside  (cytosol)
   Genes: WP_072714189.1

5. Nicotinate D-ribonucleotide synthase (ATP), EC 2.7.1.173
   ATP + Nicotinate D-ribonucleoside => ADP + H+ + Nicotinate D-ribonucleotide  (cytosol)
   Genes: WP_072715796.1

6. 5'-nucleotidase, EC 3.1.3.5
   H2O + Nicotinate D-ribonucleotide => Phosphate + Nicotinate D-ribonucleoside  (cytosol)
   Genes: WP_072714007.1

Subsystem: NAD Metabolism